A KEGG organism pathway
Organism: Bombus fervidus (golden northern bumble bee)
Projected from a reference pathway through KEGG orthologs, so not all of it need apply to this organism.
Only part of this genome's gene assignments is listed here.

Reactions:
- L-Glutamine => Carbamoyl phosphate. 2 ATP + L-Glutamine + HCO3- + H2O <=> 2 ADP + Orthophosphate + L-Glutamate + Carbamoyl phosphate (R00575, EC 6.3.5.5). Catalysed by carbamoyl-phosphate synthase / aspartate carbamoyltransferase / dihydroorotase: Rudimentary (139991460).
- L-Glutamate <=> Ammonia. L-Glutamate + NAD+ + H2O <=> 2-Oxoglutarate + Ammonia + NADH + H+ (R00243, EC 1.4.1.3). Catalysed by glutamate dehydrogenase (NAD(P)+): Gdh (139993044).
- L-Glutamate <=> Ammonia. L-Glutamate + NADP+ + H2O <=> 2-Oxoglutarate + Ammonia + NADPH + H+ (R00248, EC 1.4.1.3). Catalysed by glutamate dehydrogenase (NAD(P)+): Gdh.
- L-Arginine <=> L-Citrulline. 2 L-Arginine + 4 Oxygen + 3 NADPH + 3 H+ <=> 2 Nitric oxide + 2 L-Citrulline + 3 NADP+ + 4 H2O (R00557, EC 1.14.13.39). Catalysed by nitric-oxide synthase, brain: Nos (139985494).
- L-Glutamine => Ammonia. L-Glutamine + H2O <=> L-Glutamate + Ammonia (R00256, EC 6.3.5.5). Catalysed by carbamoyl-phosphate synthase / aspartate carbamoyltransferase / dihydroorotase: Rudimentary.

The pathway described above: Arginine biosynthesis - Bombus fervidus (golden northern bumble bee)
KEGG pathway bfer00220
Class: Metabolism > Amino acid metabolism
